MapMan bin: Protein homeostasis > ubiquitin-proteasome system > N-degron pathways > Pro/N-degron pathway > GID ubiquitination complex > component GID5
Species: Citrus clementina
Database: MapMan bin assignment (PLAZA 5.0)
Identifier: 19.2.1.3.1.5
Parent bin: Protein homeostasis > ubiquitin-proteasome system > N-degron pathways > Pro/N-degron pathway > GID ubiquitination complex

Genes assigned to this bin (1):
- LOC18052321 (armadillo repeat-containing protein 8)
